AGORA2 Paeniclostridium sordellii UMC164: Galactose metabolism
Organism: Paeniclostridium sordellii UMC164
6 reactions and 10 genes.
Reactions are grouped by the subsystem they have in other AGORA2 strains.

reaction | equation | compartment | EC | gene rule | PMID
UTP-Glucose-1-Phosphate Uridylyltransferase | D-Glucose 1-phosphate + H+ + UTP <-> Diphosphate + UDPglucose | cytoplasm | 2.7.7.9 | Paeniclostridium_sordellii_UMC164__.RAST.CDS.2385 or Paeniclostridium_sordellii_UMC164__.RAST.CDS.2440 or Paeniclostridium_sordellii_UMC164__.RAST.CDS.2108 or Paeniclostridium_sordellii_UMC164__.RAST.CDS.2401 | -
UDPglucose 4-Epimerase | UDPglucose <-> UDP-D-galactose(2-) | cytoplasm | 5.1.3.2 | Paeniclostridium_sordellii_UMC164__.RAST.CDS.2109 | -
Galactose-1-Phosphate Uridylyltransferase | D-galactopyranose 1-phosphate + H+ + UTP <-> Diphosphate + UDP-D-galactose(2-) | cytoplasm | 2.7.7.10, 2.7.7.64 | Paeniclostridium_sordellii_UMC164__.RAST.CDS.2708 or Paeniclostridium_sordellii_UMC164__.RAST.CDS.1515 | -
b-galactosidase | H2O + Lactose -> D-Galactose + D-glucose | cytoplasm | 3.2.1.23 | Paeniclostridium_sordellii_UMC164__.RAST.CDS.660 | -
Galactokinase | ATP + D-Galactose -> ADP + D-galactopyranose 1-phosphate + H+ | cytoplasm | 2.7.1.6 | Paeniclostridium_sordellii_UMC164__.RAST.CDS.1516 | -
Tagatose-bisphosphate aldolase | D-Tagatose 1,6-biphosphate <-> Dihydroxyacetone phosphate + Glyceraldehyde 3-phosphate | cytoplasm | 4.1.2.40 | Paeniclostridium_sordellii_UMC164__.RAST.CDS.893 | -